# Krt8
Organism: Rattus norvegicus (translated from human by orthology)
Identifier: Q10758
Protein name: Keratin, type II cytoskeletal 8

Regulation collected from pathway and interaction resources:
- Mapk3 (Mitogen-activated protein kinase 3) acts on Krt8 [BEL-Large-Corpus, HPRD, HPRD-phos, PhosphoNetworks, PhosphoPoint, PhosphoSite, SIGNOR, iPTMnet, phosphoELM; PMID 11781324, 11788583, 18669648, 18691976, 19007248, 9054461, 9211903, 15972820, 9524113, 97207326, 15212693, 16554440, 22344252]
- A0A8I5ZPN3 acts on Krt8 [HPRD, PhosphoSite, iPTMnet, phosphoELM; PMID 11781324, 11788583, 15972820, 9211903, 15707998, 15763073, 17535969, 18617517, 19246484, 31427430]
- Mapk1 acts on Krt8 [HPRD, HPRD-phos, InnateDB, PhosphoPoint, PhosphoSite, SIGNOR, dbPTM, iPTMnet, phosphoELM; PMID 11781324, 11788583, 18691976, 19007248, 9211903, 15972820, 16554440, 18669648, 19369195, 9054461]
- A6JJR8 activates Krt8 [BEL-Large-Corpus, HINT, HPRD, HPRD-phos, InnateDB, PhosphoNetworks, PhosphoPoint, PhosphoSite, SIGNOR, Wang, iPTMnet, phosphoELM; PMID 11788583, 25113562, 11781324, 18691976, 19007248, 9211903, 15972820, 15212693]
- Mapk8 activates Krt8 [BEL-Large-Corpus, HPRD, HPRD-phos, NetworKIN, PhosphoNetworks, PhosphoPoint, PhosphoSite, SIGNOR, iPTMnet, phosphoELM; PMID 11781324, 11788583, 18691976, 19007248, 9211903, 15972820, 17570479]
- Cdk1 (Cyclin-dependent kinase 1) activates Krt8 [HPRD, NetworKIN, PhosphoSite, REACH, SIGNOR, iPTMnet, phosphoELM; PMID 11788583, 17570479, 9054461, 9524113, 97207326, 19409407]
- Prkcd activates Krt8 [HPRD, PhosphoNetworks, PhosphoSite, REACH, SIGNOR, Sparser, iPTMnet, phosphoELM; PMID 11781324, 11788583, 15972820, 9211903, 19409407]
- A6IKR9 acts on Krt8 [PhosphoPoint, PhosphoSite; PMID 11788583, 9054461, 9524113, 97207326]
- Camk2a acts on Krt8 [PhosphoPoint, PhosphoSite; PMID 11788583, 9054461, 9524113, 97207326]
- Camk2g acts on Krt8 [PhosphoPoint, PhosphoSite; PMID 11788583, 9054461, 9524113, 97207326]
- Map2k1 acts on Krt8 [HPRD, PhosphoSite, iPTMnet, phosphoELM; PMID 11781324, 11788583, 15972820, 9211903]
- A6JJS2 activates Krt8 [SIGNOR, iPTMnet; PMID 11788583]
- Egfr acts on Krt8 [CancerCellMap, HPRD, NetPath, PhosphoPoint, Wang; PMID 12577067]
- Esr1 activates Krt8 [SPIKE; PMID 14605097]
- Fgfr3 acts on Krt8 [HPRD, PhosphoPoint, SPIKE; PMID 16169070]
- Mapk11 activates Krt8 [SIGNOR, Wang, iPTMnet; PMID 11788583]
- Mapk12 (Mitogen-activated protein kinase 12) activates Krt8 [SIGNOR, iPTMnet; PMID 11788583]
- Ppp2ca (Serine/threonine-protein phosphatase 2A catalytic subunit alpha isoform) acts on Krt8 [DEPOD, SIGNOR; PMID 16554440]
- Ppp2cal1 acts on Krt8 [DEPOD, SIGNOR; PMID 16554440]
- Ppp2cb (Serine/threonine-protein phosphatase 2A catalytic subunit beta isoform) acts on Krt8 [DEPOD, SIGNOR; PMID 16554440]
- Ptp4a3 inhibits Krt8 [DEPOD, SIGNOR; PMID 19115206]
- Ptpn1 (Tyrosine-protein phosphatase non-receptor type 1) inhibits Krt8 [SIGNOR; PMID 24003221]
- Raf1 acts on Krt8 [HPRD, PhosphoPoint, SPIKE; PMID 15314064]
- Tp53 (Cellular tumor antigen p53) activates Krt8 [SPIKE; PMID 18431400]
- Signalling regulators without a cited paper, each acts on Krt8: Akt1 [PhosphoSite]; Aurkb [PhosphoSite, iPTMnet]; Prkaca [iPTMnet]
- A0A0G2JSI8 induces transcription of Krt8 [DoRothEA-reviews, ExTRI, DoRothEA confidence A; PMID 16046619, 17721441]
- Ets2 induces transcription of Krt8 [ExTRI, TFactS; PMID 7510396, 8892757]
- Tp53 (Cellular tumor antigen p53) induces transcription of Krt8 [DoRothEA-reviews, ExTRI, HOCOMOCO, DoRothEA confidence A; PMID 8615594, 18431400]
- Bcl11b represses transcription of Krt8 [Pavlidis2021; PMID 23015591]
- Esr1 regulates transcription of Krt8 [HTRIdb, PAZAR, ReMap, DoRothEA confidence B; PMID 18414489]
- Snai2 (Zinc finger protein SNAI2) represses transcription of Krt8 [GEREDB, GOA, ReMap, DoRothEA confidence D; PMID 15737616]
- Transcription factors without a cited paper, each induces transcription of Krt8: Ets1 [ReMap, TFactS, DoRothEA confidence D]
- Phosphorylation at Thr6 by Aurkb [PhosphoSite]
- Phosphorylation at Ser9 by Prkce [PhosphoSite, REACH; PMID 20350291]
- Phosphorylation at Ser24 by Prkce [PhosphoSite, REACH; PMID 20350291]
- Phosphorylation at Ser47 by Prkce [PhosphoSite]
- Phosphorylation at Ser104 by Mapk3 [HPRD, PhosphoSite, phosphoELM]; Mapk1 [HPRD, PhosphoSite, phosphoELM]; A6JJR8 [HPRD, PhosphoSite, phosphoELM]; Mapk8 [HPRD, PhosphoSite, phosphoELM]; Prkcd [HPRD, PhosphoSite, phosphoELM]; Map2k1 [HPRD, PhosphoSite, phosphoELM]; A0A8I5ZPN3 [HPRD, PhosphoSite, phosphoELM]
- Dephosphorylation at Tyr267 by Ptpn1 [SIGNOR; PMID 24003221]
- Phosphorylation at Tyr267 by Ptpn1 [SIGNOR; PMID 24003221]
- Dephosphorylation at Ser432 by Ppp2ca [DEPOD, SIGNOR; PMID 16554440]; Ppp2cb [DEPOD, SIGNOR; PMID 16554440]; Ptp4a3 [DEPOD, SIGNOR; PMID 19115206]; Ppp2cal1 [DEPOD, SIGNOR; PMID 16554440]
- Phosphorylation at Ser432 by Mapk3 [BEL-Large-Corpus, HPRD, KEA, PhosphoNetworks, PhosphoSite, SIGNOR, phosphoELM; PMID 11788583, 18669648, 9054461, 9524113, 97207326, 15212693, 16554440, 22344252]; Cdk1 [KEA, PhosphoSite, REACH, SIGNOR, phosphoELM; PMID 11788583, 9054461, 9524113, 97207326, 19409407]; Mapk1 [PhosphoSite, SIGNOR, dbPTM; PMID 16554440, 18669648, 19369195, 9054461]; Camk2a [KEA; PMID 11788583, 9054461, 9524113, 97207326]; A6IKR9 [KEA; PMID 11788583, 9054461, 9524113, 97207326]; Camk2g [KEA; PMID 11788583, 9054461, 9524113, 97207326]; Mapk1 [SIGNOR; PMID 16554440]; Ppp2ca [SIGNOR; PMID 16554440]; Ppp2cb [SIGNOR; PMID 16554440]; Ptp4a3 [SIGNOR; PMID 19115206]; Ppp2cal1 [SIGNOR; PMID 16554440]; A6JJR8 [PhosphoNetworks, PhosphoSite]; Mapk8 [PhosphoNetworks, PhosphoSite]; Akt1 [PhosphoSite]
- Dephosphorylation at Ser440 by Ppp2ca [SIGNOR; PMID 16554440]; Ppp2cb [SIGNOR; PMID 16554440]; Ptp4a3 [SIGNOR; PMID 19115206]; Ppp2cal1 [SIGNOR; PMID 16554440]
- Binding partners, no direction known: A0A0G2K8J9 [HuRI, IntAct; PMID 25416956, 32296183]; A0A8I5ZTU1 [HuRI, IntAct; PMID 25416956, 32296183]; A6I681 [Cui2007, Wang]; A6JIJ3 [HPRD, SPIKE; PMID 9560222, 16713569]; Anxa1 [HPRD, SPIKE; PMID 9459484, 16189514]; Cftr [IntAct, Lit-BM-17; PMID 22038833]; Dmd [HPRD, SPIKE; PMID 16000376, 17145710]; Grb2 [DOMINO, HINT, Lit-BM-17, SPIKE, Wang; PMID 12577067, 20936779, 17145710]; Ikbkg [HINT, InnateDB, Lit-BM-17; PMID 20098747, 21988832]; Krt18 [DIP, HINT, HPRD, HuRI, IntAct, Lit-BM-17, SPIKE; PMID 8576158, 10852826, 10954706, 11684708, 15731013, 9630597, 14756564, 21988832, 30021884, 32296183, 17145710]; Krt18 [DIP, HINT, HPRD, HuRI, IntAct, Lit-BM-17, SPIKE; PMID 8576158, 10852826, 10954706, 11684708, 15731013, 9630597, 14756564, 21988832, 30021884, 32296183, 17145710]; Krt31 [HuRI, IntAct; PMID 25416956, 32296183]; Krt33a [HuRI, IntAct; PMID 25416956, 32296183]; Krt40 [HuRI, IntAct; PMID 25416956, 32296183]; Pnn [HPRD, Lit-BM-17; PMID 10809736]